Folate Metabolism in Flavobacterium gelidilacus DSM 15343
Subsystem of EMBL GEMs Flavobacterium gelidilacus DSM 15343, a genome-scale metabolic model of Flavobacterium gelidilacus DSM 15343. It holds 11 reactions and 6 genes.
The model file names no subsystems; reactions are grouped by the subsystem or pathway that their identifiers have in BiGG, VMH, KEGG or MetaCyc, so a group may be only a fragment of its pathway.

reaction | equation | compartment | EC | gene rule | PMID
DHFOR2: Dihydrofolate reductase | 7,8-Dihydrofolate + Nicotinamide adenine dinucleotide phosphate <=> Nicotinamide adenine dinucleotide phosphate - reduced + Folate | cytosol | - | WP_026717383.1 | -
FTHFLi: Formate-tetrahydrofolate ligase | ATP + Formate + 5,6,7,8-Tetrahydrofolate => 10-Formyltetrahydrofolate + ADP + Phosphate | cytosol | 6.3.4.3 | WP_026718050.1 | -
MTHFC: Methenyltetrahydrofolate cyclohydrolase | H2O + 5,10-Methenyltetrahydrofolate <=> 10-Formyltetrahydrofolate + H+ | cytosol | 3.5.4.9 | WP_026718050.1 | -
GCALDD: Glycolaldehyde dehydrogenase | Glycolaldehyde + H2O + Nicotinamide adenine dinucleotide => Glycolate + 2 H+ + Nicotinamide adenine dinucleotide - reduced | cytosol | 1.2.1.21 | - | -
HPPK: 2-amino-4-hydroxy-6-hydroxymethyldihydropteridine diphosphokinase | ATP + 2 Amino 4 hydroxy 6 hydroxymethyl 7 8 dihydropteridine => AMP + H+ + 2 Amino 4 hydroxy 6 hydroxymethyl 7 8 dihydropteridine diphosphate | cytosol | - | - | -
FOLD3: Dihydropteroate synthase | 4-Aminobenzoate + 2 Amino 4 hydroxy 6 hydroxymethyl 7 8 dihydropteridine diphosphate => Dihydropteroate + Diphosphate | cytosol | 2.5.1.15 | WP_035666284.1 | -
MTHFD: Methylenetetrahydrofolate dehydrogenase (NADP) | 5,10-Methylenetetrahydrofolate + Nicotinamide adenine dinucleotide phosphate <=> 5,10-Methenyltetrahydrofolate + Nicotinamide adenine dinucleotide phosphate - reduced | cytosol | 1.5.1.5 | WP_026718050.1 | -
THFAT: Tetrahydrofolate aminomethyltransferase | H2O + 5,10-Methenyltetrahydrofolate => 5-Formyltetrahydrofolate + H+ | cytosol | 2.1.2.10 | WP_026716462.1 | -
FTHFCL: 5 formethyltetrahydrofolate cyclo ligase | 5-Formyltetrahydrofolate + ATP => ADP + 5,10-Methenyltetrahydrofolate + Phosphate | cytosol | 6.3.3.2 | WP_026716685.1 | -
MTHFR2: 5,10-methylenetetrahydrofolate reductase (NADH) | 2 H+ + 5,10-Methylenetetrahydrofolate + Nicotinamide adenine dinucleotide - reduced => 5-Methyltetrahydrofolate + Nicotinamide adenine dinucleotide | cytosol | 1.5.1.20 | WP_026717325.1 | -
MTHFR2_1: 5,10-methylenetetrahydrofolate reductase (NADH) | H+ + 5,10-Methylenetetrahydrofolate + Nicotinamide adenine dinucleotide - reduced => 5-Methyltetrahydrofolate + Nicotinamide adenine dinucleotide | cytosol | 1.5.1.20 | WP_026717325.1 | -